L-cysteine biosynthesis in Thiolapillus brandeum

Class: Amino-acid biosynthesis. Proteins placed by automatic annotation (unreviewed entries).

Sub-pathway: L-cysteine from L-serine
Step 2 of 2: cysteine synthase (EC 2.5.1.47). Genes: TBH_C1134 (A0A7U6JHR1)
  O-acetyl-L-serine + hydrogen sulfide = L-cysteine + acetate [RHEA:14829]
